A KEGG organism pathway
Organism: Brettanomyces bruxellensis (Eukaryotes > Fungi > Ascomycetes > Pichiomycetes)
Projected from a reference pathway through KEGG orthologs, so not all of it need apply to this organism.

## Reaction sequence 1
(1) Pyruvate + Thiamin diphosphate => 2-(alpha-Hydroxyethyl)thiamine diphosphate. Pyruvate + Thiamin diphosphate <=> 2-(alpha-Hydroxyethyl)thiamine diphosphate + CO2 (R00014, EC 1.2.4.1). Catalysed by pyruvate dehydrogenase E1 component subunit alpha: PDA1 (BRETT_004654); pyruvate dehydrogenase E1 component subunit beta: PDB1 (BRETT_000926).
(2) 2-(alpha-Hydroxyethyl)thiamine diphosphate + Enzyme N6-(lipoyl)lysine <=> [Dihydrolipoyllysine-residue acetyltransferase] S-acetyldihydrolipoyllysine + Thiamin diphosphate (R03270, EC 1.2.4.1). Catalysed by pyruvate dehydrogenase E1 component subunit alpha: PDA1; pyruvate dehydrogenase E1 component subunit beta: PDB1.
(3) [Dihydrolipoyllysine-residue acetyltransferase] S-acetyldihydrolipoyllysine <=> Acetyl-CoA + Enzyme N6-(dihydrolipoyl)lysine. Acetyl-CoA + Enzyme N6-(dihydrolipoyl)lysine <=> CoA + [Dihydrolipoyllysine-residue acetyltransferase] S-acetyldihydrolipoyllysine (R02569, EC 2.3.1.12). Catalysed by pyruvate dehydrogenase E2 component (dihydrolipoyllysine-residue acetyltransferase): BRETT_002782.
Alternative to steps 1-3: Pyruvate => Acetyl-CoA. Pyruvate + CoA + NAD+ <=> Acetyl-CoA + CO2 + NADH + H+ (R00209, EC 1.2.1.104). Catalysed by pyruvate dehydrogenase E1 component subunit alpha: PDA1; pyruvate dehydrogenase E1 component subunit beta: PDB1; dihydrolipoyl dehydrogenase: LPD1 (BRETT_004930); pyruvate dehydrogenase E2 component (dihydrolipoyllysine-residue acetyltransferase): BRETT_002782.
(4) Enzyme N6-(dihydrolipoyl)lysine <=> Enzyme N6-(lipoyl)lysine. Enzyme N6-(dihydrolipoyl)lysine + NAD+ <=> Enzyme N6-(lipoyl)lysine + NADH + H+ (R07618, EC 1.8.1.4). Catalysed by dihydrolipoyl dehydrogenase: LPD1.

## Further reactions
Oxaloacetate <=> (S)-Malate. (S)-Malate + NAD+ <=> Oxaloacetate + NADH + H+ (R00342, EC 1.1.1.37). Catalysed by malate dehydrogenase: MDH1 (BRETT_005005), BRETT_000987, BRETT_003953.
Phosphoenolpyruvate => Pyruvate. ATP + Pyruvate <=> ADP + Phosphoenolpyruvate (R00200, EC 2.7.1.40). Catalysed by pyruvate kinase: PYK1 (BRETT_003916).
Acetyl-CoA => Acetate. Acetyl-CoA + H2O <=> CoA + Acetate (R00227, EC 3.1.2.1). Catalysed by acetyl-CoA hydrolase: ACH1 (BRETT_001654).
Acetate <=> Acetyl adenylate. ATP + Acetate <=> Diphosphate + Acetyl adenylate (R00316, EC 6.2.1.1). Catalysed by acetyl-CoA synthetase: ACS1 (BRETT_002576), ACS2 (BRETT_003750).
Acetyl adenylate <=> Acetyl-CoA. Acetyl adenylate + CoA <=> AMP + Acetyl-CoA (R00236, EC 6.2.1.1). Catalysed by acetyl-CoA synthetase: ACS1, ACS2.
Acetyl-CoA => Acetoacetyl-CoA. 2 Acetyl-CoA <=> CoA + Acetoacetyl-CoA (R00238, EC 2.3.1.9). Catalysed by acetyl-CoA C-acetyltransferase: BRETT_004651.
Acetyl-CoA => (R)-2-Hydroxybutane-1,2,4-tricarboxylate. Acetyl-CoA + H2O + 2-Oxoglutarate <=> (R)-2-Hydroxybutane-1,2,4-tricarboxylate + CoA (R00271, EC 2.3.3.14). Catalysed by homocitrate synthase: LYS21_1 (BRETT_000905), LYS21_2 (BRETT_003395).
Acetyl-CoA => (S)-Malate. (S)-Malate + CoA <=> Acetyl-CoA + H2O + Glyoxylate (R00472, EC 2.3.3.9). Catalysed by malate synthase: BRETT_003825.
(S)-Malate <=> Pyruvate. (S)-Malate + NAD+ <=> Pyruvate + CO2 + NADH + H+ (R00214, EC 1.1.1.38). Catalysed by malate dehydrogenase (oxaloacetate-decarboxylating): MAE1 (BRETT_000591).
Pyruvate => Oxaloacetate. ATP + Pyruvate + HCO3- <=> ADP + Orthophosphate + Oxaloacetate (R00344, EC 6.4.1.1). Catalysed by pyruvate carboxylase: BRETT_001524.
Acetyl-CoA => Malonyl-CoA. ATP + Acetyl-CoA + HCO3- <=> ADP + Orthophosphate + Malonyl-CoA (R00742, EC 6.4.1.2). Catalysed by acetyl-CoA carboxylase / biotin carboxylase 1: ACC1 (BRETT_003012).
Acetyl-CoA => alpha-Isopropylmalate. alpha-Isopropylmalate + CoA <=> Acetyl-CoA + 3-Methyl-2-oxobutanoic acid + H2O (R01213, EC 2.3.3.13). Catalysed by 2-isopropylmalate synthase: LEU4 (BRETT_000888), BRETT_001645.
(R)-Lactate => Pyruvate. (R)-Lactate + 2 Ferricytochrome c <=> Pyruvate + 2 Ferrocytochrome c + 2 H+ (R00197, EC 1.1.2.4). Catalysed by D-lactate dehydrogenase (cytochrome): BRETT_005315, BRETT_000261, BRETT_001553, BRETT_002263, BRETT_004900.
Pyruvate => (R)-Lactate. Pyruvate + (R)-2-Hydroxyglutarate <=> (R)-Lactate + 2-Oxoglutarate (R11593, EC 1.1.99.40). Catalysed by (R)-2-hydroxyglutarate---pyruvate transhydrogenase: BRETT_001775.
Oxaloacetate <=> Phosphoenolpyruvate. ATP + Oxaloacetate <=> ADP + Phosphoenolpyruvate + CO2 (R00341, EC 4.1.1.49). Catalysed by phosphoenolpyruvate carboxykinase (ATP): PCK1 (BRETT_004723).
Phosphoenolpyruvate => Pyruvate. Nucleoside triphosphate + Pyruvate <=> NDP + Phosphoenolpyruvate (R02320, EC 2.7.1.40). Catalysed by pyruvate kinase: PYK1.
(S)-Malate <=> Fumarate. (S)-Malate <=> Fumarate + H2O (R01082, EC 4.2.1.2). Catalysed by fumarate hydratase, class II: FUM1 (BRETT_003370).
(S)-Lactate => Pyruvate. (S)-Lactate + 2 Ferricytochrome c <=> Pyruvate + 2 Ferrocytochrome c + 2 H+ (R00196, EC 1.1.2.3). Catalysed by L-lactate dehydrogenase (cytochrome): BRETT_000059, BRETT_004538.
Ethanol <=> Acetaldehyde. Ethanol + NADP+ <=> Acetaldehyde + NADPH + H+ (R00746, EC 1.1.1.2). Catalysed by alcohol dehydrogenase (NADP+): BRETT_000381, BRETT_003508, BRETT_003509, BRETT_003704.
Acetaldehyde <=> Acetate. Acetaldehyde + NAD+ + H2O <=> Acetate + NADH + H+ (R00710, EC 1.2.1.3). Catalysed by aldehyde dehydrogenase (NAD+): BRETT_001445, ALD4 (BRETT_002172), BRETT_002328, BRETT_002997, BRETT_004021, BRETT_004546, BRETT_004850.
Ethanol <=> Acetaldehyde. Ethanol + NAD+ <=> Acetaldehyde + NADH + H+ (R00754, EC 1.1.1.1). Catalysed by S-(hydroxymethyl)glutathione dehydrogenase / alcohol dehydrogenase: FLD1 (BRETT_002290); alcohol dehydrogenase, propanol-preferring: ADH2 (BRETT_002078), ADH1 (BRETT_002433), ADH4 (BRETT_004292).
(R)-S-Lactoylglutathione => (R)-Lactate. (R)-S-Lactoylglutathione + H2O <=> Glutathione + (R)-Lactate (R01736, EC 3.1.2.6). Catalysed by hydroxyacylglutathione hydrolase: BRETT_000519.
(R)-S-Lactoylglutathione <=> Methylglyoxal. (R)-S-Lactoylglutathione <=> Glutathione + Methylglyoxal (R02530, EC 4.4.1.5). Catalysed by lactoylglutathione lyase: BRETT_001854.

## Compounds on the reference map, across all species
Pyruvate; Acetyl-CoA; Acetate; Oxaloacetate; Succinate; Formate; Thiamin diphosphate; Phosphoenolpyruvate; Malonyl-CoA; Acetaldehyde; Fumarate; (S)-Malate; (S)-Lactate; Acetyl phosphate; (R)-Lactate; Acetoacetyl-CoA; (S)-Lactaldehyde; Ethanol; Methylglyoxal; (R)-Lactaldehyde; (R)-2-Hydroxybutane-1,2,4-tricarboxylate; (R)-2-Ethylmalate; alpha-Isopropylmalate; Acetylenedicarboxylate; (R)-S-Lactoylglutathione; 2-Hydroxyethylenedicarboxylate; 2-(alpha-Hydroxyethyl)thiamine diphosphate; Acetyl adenylate; 2-Propylmalate; Enzyme N6-(lipoyl)lysine; Enzyme N6-(dihydrolipoyl)lysine; [Dihydrolipoyllysine-residue acetyltransferase] S-acetyldihydrolipoyllysine

The pathway described above: Pyruvate metabolism - Brettanomyces bruxellensis
KEGG pathway bbrx00620
Class: Metabolism > Carbohydrate metabolism

## Modules complete in this genome
Pyruvate oxidation, pyruvate => acetyl-CoA (M00307)

## Related pathways
Glycolysis / Gluconeogenesis; Citrate cycle (TCA cycle); Fatty acid biosynthesis; Alanine, aspartate and glutamate metabolism; Glycine, serine and threonine metabolism; Valine, leucine and isoleucine biosynthesis; Lysine biosynthesis; Glyoxylate and dicarboxylate metabolism; Propanoate metabolism; Butanoate metabolism; Nicotinate and nicotinamide metabolism
